Organism: Isoptericola variabilis 225, genome GCF_000215105.1 (Actinomycetota); 11 of 11 orthologous groups of one pathway present.

- MurA, UDP-N-acetylglucosamine enolpyruvyl transferase (COG0766; EC 2.5.1.7): ISOVA_RS10600 (WP_013839226.1, 438 aa)
  phosphoenolpyruvate + UDP-N-acetyl-alpha-D-glucosamine = UDP-N-acetyl-3-O-(1-carboxyvinyl)-alpha-D-glucosamine + phosphate
- MurB, UDP-N-acetylmuramate dehydrogenase (COG0812; 1.3.1.98): ISOVA_RS03160 (WP_013837810.1, 409 aa)
  UDP-N-acetyl-alpha-D-muramate + NADP(+) = UDP-N-acetyl-3-O-(1-carboxyvinyl)-alpha-D-glucosamine + NADPH + H(+)
- MurC, UDP-N-acetylmuramate-alanine ligase (COG0773; EC 6.3.2.8): ISOVA_RS06500 (WP_221927853.1, 480 aa)
  UDP-N-acetyl-alpha-D-muramate + L-alanine + ATP = UDP-N-acetyl-alpha-D-muramoyl-L-alanine + ADP + phosphate + H(+)
- MurD, UDP-N-acetylmuramoylalanine-D-glutamate ligase (COG0771; EC 6.3.2.9): ISOVA_RS06485 (WP_013838449.1, 499 aa)
  UDP-N-acetyl-alpha-D-muramoyl-L-alanine + D-glutamate + ATP = UDP-N-acetyl-alpha-D-muramoyl-L-alanyl-D-glutamate + ADP + phosphate + H(+)
- MurE, UDP-N-acetylmuramyl tripeptide synthase (COG0769; EC 6.3.2.13): ISOVA_RS06470 (WP_013838446.1, 533 aa)
  UDP-N-acetyl-alpha-D-muramoyl-L-alanyl-D-glutamate + meso-2,6-diaminopimelate + ATP = UDP-N-acetyl-alpha-D-muramoyl-L-alanyl-gamma-D-glutamyl-meso-2,6-diaminopimelate + ADP + phosphate + H(+)
- MurF, UDP-N-acetylmuramyl pentapeptide synthase (COG0770; EC 6.3.2.10): ISOVA_RS06475 (WP_013838447.1, 472 aa)
  UDP-N-acetyl-alpha-D-muramoyl-L-alanyl-gamma-D-glutamyl-L-lysine + D-alanyl-D-alanine + ATP = UDP-N-acetyl-alpha-D-muramoyl-L-alanyl-gamma-D-glutamyl-L-lysyl-D-alanyl-D-alanine + ADP + phosphate + H(+)
- Rfe, UDP-N-acetylmuramyl pentapeptide phosphotransferase/UDP-N-acetylglucosamine-1-phosphate transferase (COG0472; EC 2.7.8.13): ISOVA_RS06480 (WP_013838448.1, 360 aa), ISOVA_RS11610 (WP_013839418.1, 421 aa)
  UDP-N-acetyl-alpha-D-muramoyl-L-alanyl-gamma-D-glutamyl-L-lysyl-D-alanyl-D-alanine + di-trans,octa-cis-undecaprenyl phosphate = Mur2Ac(oyl-L-Ala-gamma-D-Glu-L-Lys-D-Ala-D-Ala)-di-trans,octa-cis-undecaprenyl diphosphate + UMP
- MurG, UDP-N-acetylglucosamine:LPS N-acetylglucosamine transferase (COG0707; EC 2.4.1.227): ISOVA_RS06495 (WP_143762220.1, 380 aa)
  Mur2Ac(oyl-L-Ala-gamma-D-Glu-L-Lys-D-Ala-D-Ala)-di-trans,octa-cis-undecaprenyl diphosphate + UDP-N-acetyl-alpha-D-glucosamine = beta-D-GlcNAc-(1->4)-Mur2Ac(oyl-L-Ala-gamma-D-Glu-L-Lys-D-Ala-D-Ala)-di-trans,octa-cis-undecaprenyl diphosphate + UDP + H(+)
- MurI, Glutamate racemase (COG0796; EC 5.1.1.3): ISOVA_RS05165 (WP_013838203.1, 267 aa)
  L-glutamate = D-glutamate
- DdlA, D-alanine-D-alanine ligase (COG1181; EC 6.3.2.4): ISOVA_RS10570 (WP_013839220.1, 389 aa), ISOVA_RS15190 (WP_013840081.1, 321 aa)
  2 D-alanine + ATP = D-alanyl-D-alanine + ADP + phosphate + H(+)
- Alr, Alanine racemase (COG0787; EC 5.1.1.1): ISOVA_RS03550 (WP_041294763.1, 403 aa)
  L-alanine = D-alanine

Pathway or system: Mureine biosynthesis.
